Pathway: Base excision repair - Candidatus Nitrospira kreftii
KEGG pathway nkf03410
Organism: Candidatus Nitrospira kreftii (Prokaryotes > Bacteria > Nitrospirota > Nitrospira)
Projected from a reference pathway through KEGG orthologs, so not all of it need apply to this organism.
Class: Genetic Information Processing > Replication and repair

Genes:
- Nkreftii_000805: Endonuclease III [K10773; EC 3.2.2.-, 4.2.99.18]
- Nkreftii_002122: Endonuclease III [K10773; EC 3.2.2.-, 4.2.99.18]
- Nkreftii_000717: Endonuclease III [K03575; EC 3.2.2.31]
- Nkreftii_003448: putative 3-methyladenine DNA glycosylase [K03652; EC 3.2.2.21]
- Nkreftii_000981: hypothetical protein [K10563; EC 3.2.2.23, 4.2.99.18]
- Nkreftii_003291: DNA-3-methyladenine glycosylase [K01247; EC 3.2.2.21]
- Nkreftii_001946: DNA-3-methyladenine glycosylase [K01246; EC 3.2.2.20]
- Nkreftii_002834: Type-4 uracil-DNA glycosylase [K21929; EC 3.2.2.27]
- Nkreftii_003727: Type-5 uracil-DNA glycosylase [K21929; EC 3.2.2.27]
- Nkreftii_000516: Exodeoxyribonuclease III [K01142; EC 3.1.11.2]
- Nkreftii_000801: DNA polymerase I [K02335; EC 2.7.7.7]
- Nkreftii_001123: Single-stranded-DNA-specific exonuclease RecJ [K07462; EC 3.1.-.-]
- Nkreftii_000732: DNA ligase [K01972; EC 6.5.1.2]
